A KEGG organism pathway
Organism: Xanthomonas albilineans (Prokaryotes > Bacteria > other Gammaproteobacteria > Xanthomonas)
The steps and any description are KEGG's general ones. This genome's genes are matched to them by orthology.

[Reactions]
- 5-Aminopentanoate <=> 5-Oxopentanoate. 5-Aminopentanoate + 2-Oxoglutarate <=> 5-Oxopentanoate + L-Glutamate (R02274, EC 2.6.1.48). Catalysed by 4-aminobutyrate aminotransferase / (S)-3-amino-2-methylpropionate transaminase / 5-aminovalerate transaminase: XALC_1784.
- 5-Oxopentanoate <=> Glutarate. 5-Oxopentanoate + NAD+ + H2O <=> Glutarate + NADH + H+ (R02401, EC 1.2.1.20). Catalysed by succinate-semialdehyde dehydrogenase / glutarate-semialdehyde dehydrogenase: XALC_2089, XALC_1048.
- Crotonoyl-CoA => (S)-3-Hydroxybutanoyl-CoA. (S)-3-Hydroxybutanoyl-CoA <=> Crotonoyl-CoA + H2O (R03026, EC 4.2.1.17). Catalysed by 3-hydroxyacyl-CoA dehydrogenase / enoyl-CoA hydratase / 3-hydroxybutyryl-CoA epimerase: fadJ (XALC_2548).
- (S)-3-Hydroxybutanoyl-CoA <=> Acetoacetyl-CoA. (S)-3-Hydroxybutanoyl-CoA + NAD+ <=> Acetoacetyl-CoA + NADH + H+ (R01975, EC 1.1.1.35). Catalysed by 3-hydroxyacyl-CoA dehydrogenase / enoyl-CoA hydratase / 3-hydroxybutyryl-CoA epimerase: fadJ.
- Acetoacetyl-CoA => Acetyl-CoA. 2 Acetyl-CoA <=> CoA + Acetoacetyl-CoA (R00238, EC 2.3.1.9). Catalysed by acetyl-CoA C-acetyltransferase: XALC_3086, atoB (XALC_2525).
- L-2-Aminoadipate 6-semialdehyde <=> L-2-Aminoadipate (R13037). Catalysed by L-aminoadipate-semialdehyde dehydrogenase: XALC_1221.
- 2-Oxoadipate => (R)-2-Hydroxyglutarate. 2-Oxoadipate + Oxygen <=> (R)-2-Hydroxyglutarate + CO2 (R13011, EC 1.13.11.93). Catalysed by 2-oxoadipate dioxygenase/decarboxylase: XALC_0427.
- [Dihydrolipoyllysine-residue succinyltransferase] S-glutaryldihydrolipoyllysine => Glutaryl-CoA. Glutaryl-CoA + Enzyme N6-(dihydrolipoyl)lysine <=> CoA + [Dihydrolipoyllysine-residue succinyltransferase] S-glutaryldihydrolipoyllysine (R02571, EC 2.3.1.61). Catalysed by 2-oxoglutarate dehydrogenase E2 component (dihydrolipoamide succinyltransferase): sucB (XALC_1669).
- Enzyme N6-(dihydrolipoyl)lysine => Enzyme N6-(lipoyl)lysine. Enzyme N6-(dihydrolipoyl)lysine + NAD+ <=> Enzyme N6-(lipoyl)lysine + NADH + H+ (R07618, EC 1.8.1.4). Catalysed by dihydrolipoyl dehydrogenase: lpd (XALC_1670), lpdA (XALC_2914).

[Compounds on the reference map, across all species]
Acetyl-CoA; 2-Oxoglutarate; Glycine; Succinate; L-Lysine; Thiamin diphosphate; Butanoyl-CoA; Acetoacetate; 2-Oxoadipate; Acetoacetyl-CoA; L-Pipecolate; 5-Aminopentanoate; N6-(L-1,3-Dicarboxypropyl)-L-lysine; (S)-2,3,4,5-Tetrahydropyridine-2-carboxylate; Carnitine; Glutarate; Glutaryl-CoA; D-Lysine; Crotonoyl-CoA; L-2-Aminoadipate; 5-Aminopentanamide; (R)-2-Hydroxyglutarate; (3S)-3,6-Diaminohexanoate; (S)-3-Hydroxybutanoyl-CoA; 4-Trimethylammoniobutanal; 4-Trimethylammoniobutanoate; (3S,5S)-3,5-Diaminohexanoate; Procollagen 5-hydroxy-L-lysine; (3S)-3-Hydroxy-N6,N6,N6-trimethyl-L-lysine; Cadaverine; Protein lysine; N6-Acetyl-L-lysine; 5-Acetamidopentanoate; (S)-2-Hydroxyglutarate; 6-Amino-2-oxohexanoate; 5-Oxopentanoate; 5-Phosphooxy-L-lysine; (S)-5-Amino-3-oxohexanoic acid; N6,N6,N6-Trimethyl-L-lysine; D-Lysopine; L-2-Aminoadipate 6-semialdehyde; Delta1-Piperideine-2-carboxylate; 5-(D-Galactosyloxy)-L-lysine-procollagen; (2R,5S)-2,5-Diaminohexanoate; L-3-Aminobutyryl-CoA; Protein N6-methyl-L-lysine; Protein N6,N6-dimethyl-L-lysine; Protein N6,N6,N6-trimethyl-L-lysine; 6-Acetamido-2-oxohexanoate; 2-Amino-5-oxohexanoate; [Dihydrolipoyllysine-residue succinyltransferase] S-glutaryldihydrolipoyllysine; 5-Aminopentanal; Enzyme N6-(lipoyl)lysine; Enzyme N6-(dihydrolipoyl)lysine; L-Hydroxylysine; 4-Carboxy-1-hydroxybutyryl-ThPP

The pathway described above: Lysine degradation - Xanthomonas albilineans
KEGG pathway xal00310
Class: Metabolism > Amino acid metabolism

[Related pathways]
- Citrate cycle (TCA cycle); Lysine biosynthesis; Penicillin and cephalosporin biosynthesis; Biotin metabolism
